Multi-process regulation > phosphatidylinositol and inositol phosphate system > degradation > 5-phosphatase activities
Digitaria exilis, MapMan bin assignment (PLAZA 5.0)

Identifier: 27.5.2.4
Parent bin: Multi-process regulation > phosphatidylinositol and inositol phosphate system > degradation
Child terms with annotated genes: Multi-process regulation > phosphatidylinositol and inositol phosphate system > degradation > 5-phosphatase activities > type-I inositol-polyphosphate 5-phosphatase (27); Multi-process regulation > phosphatidylinositol and inositol phosphate system > degradation > 5-phosphatase activities > type-II inositol-polyphosphate 5-phosphatase (5); Multi-process regulation > phosphatidylinositol and inositol phosphate system > degradation > 5-phosphatase activities > type-IV inositol-polyphosphate 5-phosphatase (2)

Multi-process regulation > phosphatidylinositol and inositol phosphate system > degradation > 5-phosphatase activities > type-I inositol-polyphosphate 5-phosphatase (27):
- Dexi1A01G0028940
- Dexi3A01G0001450
- Dexi9A01G0046420
- Dexi8B01G0001350
- Dexi3A01G0009000
- Dexi3B01G0009130
- Dexi3A01G0020520
- Dexi3A01G0017930
- Dexi3B01G0018330
- Dexi4A01G0008790
- Dexi6B01G0012160
- Dexi8A01G0001470
- Dexi1B01G0026530
- DexiUA01G0022050
- Dexi9B01G0045780
- Dexi9A01G0023140
- Dexi5B01G0025470
- Dexi6A01G0013920
- Dexi9B01G0022580
- Dexi3B01G0001580
- Dexi5B01G0004040
- Dexi3B01G0021040
- Dexi9B01G0040910
- Dexi5A01G0025240
- Dexi9A01G0041760
- Dexi5A01G0030410
- Dexi5A01G0003960

Multi-process regulation > phosphatidylinositol and inositol phosphate system > degradation > 5-phosphatase activities > type-II inositol-polyphosphate 5-phosphatase (5):
Dexi1B01G0013200, Dexi2A01G0022260, Dexi2B01G0020720, Dexi6A01G0018940, Dexi6B01G0017840

Multi-process regulation > phosphatidylinositol and inositol phosphate system > degradation > 5-phosphatase activities > type-IV inositol-polyphosphate 5-phosphatase (2):
- Dexi9A01G0016010
- Dexi9B01G0012400
